# Carbapenem biosynthesis - Siminovitchia fortis
KEGG pathway sfor00332
Organism: Siminovitchia fortis (Prokaryotes > Bacteria > Bacilli > Siminovitchia)
Derived from the reference map by orthology, which does not show that the pathway is active here.
Class: Metabolism > Biosynthesis of other secondary metabolites

Carbapenems are broad-spectrum beta-lactam antibiotics, which are often considered as the antibiotics of last resort. A naturally occurring carbapenem, thienamycin, was first discovered in Streptomyces cattleya. This diagram shows how a simple carbapenem, carbapenem-3-carboxylate, is synthesized from malonyl-CoA and pyrroline-5-carboxylate. For structurally complex carbapenems, such as thienamycin, olivanic acid, epi-thienamycin and carbapenems of the OA-6129 group, uncertainty remains about the mechanism and timing for the inversion of the C-5 carbapenam bridgehead, the desaturation of the C-2/C-3 bond and the attachment of the C-2 and C-6 side chains.

Reactions:
- L-Glutamate => L-Glutamyl 5-phosphate. ATP + L-Glutamate <=> ADP + L-Glutamyl 5-phosphate (R00239, EC 2.7.2.11). Catalysed by glutamate 5-kinase: proB (QNH23_06870).
- L-Glutamyl 5-phosphate => L-Glutamate 5-semialdehyde. L-Glutamate 5-semialdehyde + Orthophosphate + NADP+ <=> L-Glutamyl 5-phosphate + NADPH + H+ (R03313, EC 1.2.1.41). Catalysed by glutamate-5-semialdehyde dehydrogenase: QNH23_06875.
